One subsystem of EMBL GEMs Phycicoccus cremeus CGMCC 1 6963, a genome-scale metabolic model of Phycicoccus cremeus CGMCC 1 6963: 6 reactions and 4 genes.
The model file names no subsystems; reactions are grouped by the subsystem or pathway that their identifiers have in BiGG, VMH, KEGG or MetaCyc, so a group may be only a fragment of its pathway.

reaction | equation | compartment | EC | gene rule | PMID
Benzaldehyde dehydrogenase | H2O + NAD+ + Benzaldehyde -> 2 H+ + NADH + Benzoate | cytosol | 1.2.1.29 | WP_091756453.1 or WP_091758013.1 | -
Benzoate CoA ligase | ATP + CoA + 4 H+ + Benzoate -> AMP + Diphosphate + Benzoyl-CoA | cytosol | 6.2.1.25 | WP_091759443.1 | -
Succinyl:benzoate CoA transferase | 4 H+ + Succinyl-CoA + Benzoate <-> Succinate + Benzoyl-CoA | cytosol | - | WP_091759664.1 | -
Succinyl:4-hydroxybenzoate CoA transferase | 4-Hydroxybenzoate + Succinyl-CoA <-> Succinate + 4 hydroxybenoyl CoA | cytosol | - | WP_091759664.1 | -
VNDH 2 | H2O + NAD+ + 4-Hydroxybenzaldehyde -> 4-Hydroxybenzoate + 2 H+ + NADH | cytosol | 1.2.1.64 | WP_091756453.1 | -
4-hydroxybenzoate--coenzyme A ligase | 4-Hydroxybenzoate + ATP + CoA -> AMP + Diphosphate + 4 hydroxybenoyl CoA | cytosol | 6.2.1.27 | WP_091759443.1 | -

Genes: WP_091759443.1, WP_091756453.1, WP_091758013.1, WP_091759664.1

Subsystem: Aromatic Compound degradation